# Predicted complex DCUN1D5-EXOC4-INTS3-INTS4 and others
Organism: Homo sapiens
Complex Portal accession: CPX-26254

Components:
- UBXN8 (UBX domain-containing protein 8, UniProt O00124)
- TNPO2 (Transportin-2, UniProt O14787)
- ORC4 (Origin recognition complex subunit 4, UniProt O43929)
- UTP20 (Small subunit processome component 20 homolog, UniProt O75691)
- SNX30 (Sorting nexin-30, UniProt Q5VWJ9)
- INTS3 (Integrator complex subunit 3, UniProt Q68E01)
- STAG2 (Cohesin subunit SA-2, UniProt Q8N3U4)
- EXOC4 (Exocyst complex component 4, UniProt Q96A65)
- INTS4 (Integrator complex subunit 4, UniProt Q96HW7)
- XPO6 (Exportin-6, UniProt Q96QU8)
- TSG101 (Tumor susceptibility gene 101 protein, UniProt Q99816)
- DCUN1D5 (DCN1-like protein 5, UniProt Q9BTE7)
- MDN1 (Midasin, UniProt Q9NU22)
- NOC2L (Nucleolar complex protein 2 homolog, UniProt Q9Y3T9)

Evidence: machine learning method evidence used in automatic assertion (ECO:0008004)